Organism: Brassica oleracea
Source: MapMan bin assignment (PLAZA 5.0)

Genes assigned to this bin (2):
- BolC4t23001H
- BolC4t27862H

MapMan bin: Phytohormone action > auxin > transport > polar auxin transport > regulatory kinase (PINOID)
Identifier: 11.2.4.1.2
Parent bin: Phytohormone action > auxin > transport > polar auxin transport
